Organism: Luteimonas aestuarii. Proteins placed by automatic annotation (unreviewed entries).

Sub-pathway: L-histidine from 5-phospho-alpha-D-ribose 1-diphosphate
Step 1 of 9: ATP phosphoribosyltransferase (EC 2.4.2.17). Genes: hisG (E2F46_13970, A0A4R5TJL0)
  1-(5-phospho-beta-D-ribosyl)-ATP + diphosphate = 5-phospho-alpha-D-ribose 1-diphosphate + ATP [RHEA:18473]
Step 3 of 9: phosphoribosyl-AMP cyclohydrolase (EC 3.5.4.19); phosphoribosyl-ATP diphosphatase (EC 3.6.1.31). Genes: hisI (E2F46_14005, A0A4R5TJR6)
  1-(5-phospho-beta-D-ribosyl)-5'-AMP + H2O = 1-(5-phospho-beta-D-ribosyl)-5-[(5-phospho-beta-D-ribosylamino)methylideneamino]imidazole-4-carboxamide [RHEA:20049]
  1-(5-phospho-beta-D-ribosyl)-ATP + H2O = 1-(5-phospho-beta-D-ribosyl)-5'-AMP + diphosphate + H(+) [RHEA:22828]
Step 4 of 9: 1-(5-phosphoribosyl)-5-[(5-phosphoribosylamino)methylideneamino]imidazole-4-carboxamide isomerase (EC 5.3.1.16). Genes: hisA (E2F46_13995, A0A4R5TNW4)
  1-(5-phospho-beta-D-ribosyl)-5-[(5-phospho-beta-D-ribosylamino)methylideneamino]imidazole-4-carboxamide = 5-[(5-phospho-1-deoxy-D-ribulos-1-ylimino)methylamino]-1-(5-phospho-beta-D-ribosyl)imidazole-4-carboxamide [RHEA:15469]
Step 5 of 9: imidazole glycerol-phosphate synthase (EC 4.3.2.10). Genes: hisF (E2F46_14000, A0A4R5TT12)
  5-[(5-phospho-1-deoxy-D-ribulos-1-ylimino)methylamino]-1-(5-phospho-beta-D-ribosyl)imidazole-4-carboxamide + L-glutamine = D-erythro-1-(imidazol-4-yl)glycerol 3-phosphate + 5-amino-1-(5-phospho-beta-D-ribosyl)imidazole-4-carboxamide + L-glutamate + H(+) [RHEA:24793]
Step 5 of 9: imidazole glycerol-phosphate synthase (EC 4.3.2.10); glutaminase (EC 3.5.1.2). Genes: hisH (E2F46_13990, A0A4R5TLH9)
  5-[(5-phospho-1-deoxy-D-ribulos-1-ylimino)methylamino]-1-(5-phospho-beta-D-ribosyl)imidazole-4-carboxamide + L-glutamine = D-erythro-1-(imidazol-4-yl)glycerol 3-phosphate + 5-amino-1-(5-phospho-beta-D-ribosyl)imidazole-4-carboxamide + L-glutamate + H(+) [RHEA:24793]
  L-glutamine + H2O = L-glutamate + NH4(+) [RHEA:15889]
Step 6 of 9: imidazoleglycerol-phosphate dehydratase (EC 4.2.1.19); histidinol-phosphatase (EC 3.1.3.15). Genes: hisB (E2F46_13985, A0A4R5TQA8)
  D-erythro-1-(imidazol-4-yl)glycerol 3-phosphate = 3-(imidazol-4-yl)-2-oxopropyl phosphate + H2O [RHEA:11040]
  L-histidinol phosphate + H2O = L-histidinol + phosphate [RHEA:14465]
Step 7 of 9: histidinol-phosphate transaminase (EC 2.6.1.9). Genes: hisC (E2F46_00035, A0A4R5U3P6), hisC (E2F46_13980, A0A4V3ALE5)
  L-histidinol phosphate + 2-oxoglutarate = 3-(imidazol-4-yl)-2-oxopropyl phosphate + L-glutamate [RHEA:23744]
Step 9 of 9: histidinol dehydrogenase (EC 1.1.1.23). Genes: hisD (E2F46_13975, A0A4R5TJU7)
  L-histidinol + 2 NAD(+) + H2O = L-histidine + 2 NADH + 3 H(+) [RHEA:20641]

Pathway: L-histidine biosynthesis (amino-acid biosynthesis) in Luteimonas aestuarii.
